One subsystem of AGORA2 Pseudomonas mendocina NEB698, a genome-scale metabolic model of Pseudomonas mendocina NEB698, version 2.01: 5 reactions and 8 genes.
Reactions are grouped by the subsystem they have in other AGORA2 strains.

reaction | equation | compartment | EC | gene rule | PMID
N-acetylglutamate synthase | Acetyl-CoA + L-glutamate => N-acetyl-L-glutamate(2-) + CoA + H+ | cytoplasm | 2.3.1.1 | C7A17_RS08215 or C7A17_RS15930 | -
Acetylornithine deacetylase, reversible | N(2)-acetyl-L-ornithine + H2O <=> Acetate + Ornithine | cytoplasm | 3.5.1.14, 3.5.1.16 | C7A17_RS12015 or C7A17_RS01340 or C7A17_RS08220 | -
ornithine carbamoyltransferase | Carbamoyl phosphate + Ornithine <=> L-citrulline + H+ + phosphate | cytoplasm | 2.1.3.3 | C7A17_RS17190 or C7A17_RS03965 | -
N-acetyl-g-glutamyl-phosphate reductase | 2-acetamido-5-oxopentanoate + NADP+ + phosphate <=> N-acetyl-L-gamma-glutamyl phosphate(3-) + H+ + NADPH | cytoplasm | 1.2.1.38 | C7A17_RS14060 | -
L-Glutamate 5-Semialdehyde Dehydratase (Spontaneous) | L-Glutamate 5-semialdehyde => 1-Pyrroline-5-carboxylate + H2O + H+ | cytoplasm | - | - | -

Genes: C7A17_RS08215, C7A17_RS15930, C7A17_RS12015, C7A17_RS01340, C7A17_RS08220, C7A17_RS14060, C7A17_RS17190, C7A17_RS03965

Subsystem: Urea cycle